# Alanine, aspartate and glutamate metabolism - Peteryoungia desertarenae
KEGG pathway pdes00250
Organism: Peteryoungia desertarenae (Prokaryotes > Bacteria > Alphaproteobacteria > Peteryoungia)
Projected from a reference pathway through KEGG orthologs, so not all of it need apply to this organism.
Only part of this genome's gene assignments is listed here.
Class: Metabolism > Amino acid metabolism

GABA (gamma-Aminobutyrate) shunt (module M00027, partly present):
1) L-Glutamate => 4-Aminobutanoate. Reaction R00261.
2) 4-Aminobutanoate <=> Succinate semialdehyde. 4-Aminobutanoate + 2-Oxoglutarate <=> Succinate semialdehyde + L-Glutamate (R01648, EC 2.6.1.19). Catalysed by 4-aminobutyrate aminotransferase: FE840_001100.
3) Succinate semialdehyde => Succinate. Succinate semialdehyde + NAD+ + H2O <=> Succinate + NADH + H+ (R00713, EC 1.2.1.16). Catalysed by succinate-semialdehyde dehydrogenase / glutarate-semialdehyde dehydrogenase: FE840_001095. Alternatively: Succinate semialdehyde + NADP+ + H2O <=> Succinate + NADPH + H+ (R00714, EC 1.2.1.16, 1.2.1.79). Catalysed by succinate-semialdehyde dehydrogenase / glutarate-semialdehyde dehydrogenase: FE840_001095.

Further reactions:
  L-Glutamate <=> Ammonia + 2-Oxoglutarate. L-Glutamate + NAD+ + H2O <=> 2-Oxoglutarate + Ammonia + NADH + H+ (R00243, EC 1.4.1.2). Catalysed by glutamate dehydrogenase: FE840_004345.
  L-Glutamate <=> Ammonia + 2-Oxoglutarate. L-Glutamate + NADP+ + H2O <=> 2-Oxoglutarate + Ammonia + NADPH + H+ (R00248, EC 1.4.1.13). Catalysed by glutamate synthase (NADPH) large chain: gltB (FE840_000290); glutamate synthase (NADPH) small chain: FE840_000270.
  L-Glutamine + 2-Oxoglutarate => L-Glutamate. 2 L-Glutamate + NADP+ <=> L-Glutamine + 2-Oxoglutarate + NADPH + H+ (R00114, EC 1.4.1.13). Catalysed by glutamate synthase (NADPH) large chain: gltB; glutamate synthase (NADPH) small chain: FE840_000270.
  L-Glutamate => L-Glutamine. ATP + L-Glutamate + Ammonia <=> ADP + Orthophosphate + L-Glutamine (R00253, EC 6.3.1.2). Catalysed by glutamine synthetase: FE840_001270, FE840_007545, FE840_007695, FE840_010390, glnA (FE840_013420), FE840_015775.
  L-Glutamine => Ammonia + L-Glutamate. L-Glutamine + H2O <=> L-Glutamate + Ammonia (R00256, EC 3.5.1.2, 6.3.5.5). Catalysed by glutaminase: FE840_014675; carbamoyl-phosphate synthase large subunit: carB (FE840_015995); carbamoyl-phosphate synthase small subunit: carA (FE840_015940); phosphoribosylformylglycinamidine synthase subunit PurQ / glutaminase: purQ (FE840_014610).
  L-Glutamine => Carbamoyl phosphate. 2 ATP + L-Glutamine + HCO3- + H2O <=> 2 ADP + Orthophosphate + L-Glutamate + Carbamoyl phosphate (R00575, EC 6.3.5.5). Catalysed by carbamoyl-phosphate synthase large subunit: carB; carbamoyl-phosphate synthase small subunit: carA.
  L-Glutamine => D-Glucosamine 6-phosphate. L-Glutamine + D-Fructose 6-phosphate <=> L-Glutamate + D-Glucosamine 6-phosphate (R00768, EC 2.6.1.16). Catalysed by glutamine---fructose-6-phosphate transaminase (isomerizing): glmS (FE840_013340), FE840_017475.
  L-Glutamine => 5-Phosphoribosylamine. 5-Phosphoribosylamine + Diphosphate + L-Glutamate <=> L-Glutamine + 5-Phospho-alpha-D-ribose 1-diphosphate + H2O (R01072, EC 2.4.2.14). Catalysed by amidophosphoribosyltransferase: FE840_010785.
  (S)-1-Pyrroline-5-carboxylate <=> L-Glutamate. (S)-1-Pyrroline-5-carboxylate + NAD+ + 2 H2O <=> L-Glutamate + NADH + H+ (R00707, EC 1.2.1.88). Catalysed by RHH-type transcriptional regulator, proline utilization regulon repressor / proline dehydrogenase / delta 1-pyrroline-5-carboxylate dehydrogenase: putA (FE840_016650).
  (S)-1-Pyrroline-5-carboxylate <=> L-Glutamate. (S)-1-Pyrroline-5-carboxylate + NADP+ + 2 H2O <=> L-Glutamate + NADPH + H+ (R00708, EC 1.2.1.88). Catalysed by RHH-type transcriptional regulator, proline utilization regulon repressor / proline dehydrogenase / delta 1-pyrroline-5-carboxylate dehydrogenase: putA.
  Pyruvate => L-Alanine. L-Alanine + NAD+ + H2O <=> Pyruvate + Ammonia + NADH + H+ (R00396, EC 1.4.1.1). Catalysed by alanine dehydrogenase: ald (FE840_012360).
  L-Aspartate <=> Oxaloacetate. L-Aspartate + 2-Oxoglutarate <=> Oxaloacetate + L-Glutamate (R00355, EC 2.6.1.1). Catalysed by aspartate aminotransferase: FE840_016070.
  L-Aspartate => Oxaloacetate. L-Aspartate + H2O + Oxygen <=> Oxaloacetate + Ammonia + Hydrogen peroxide (R00357, EC 1.4.3.16). Catalysed by L-aspartate oxidase: FE840_010625.
  L-Asparagine => L-Aspartate. L-Asparagine + H2O <=> L-Aspartate + Ammonia (R00485, EC 3.5.1.1). Catalysed by L-asparaginase: FE840_004865.
  L-Aspartate => Fumarate. L-Aspartate <=> Fumarate + Ammonia (R00490, EC 4.3.1.1). Catalysed by aspartate ammonia-lyase: FE840_017515.
  L-Aspartate <=> D-Aspartate (R00491, EC 5.1.1.13). Catalysed by aspartate racemase: FE840_015230.
  L-Aspartate <=> L-Asparagine. ATP + L-Aspartate + L-Glutamine + H2O <=> AMP + Diphosphate + L-Asparagine + L-Glutamate (R00578, EC 6.3.5.4). Catalysed by asparagine synthase (glutamine-hydrolysing): FE840_004850.
  L-Aspartate => N6-(1,2-Dicarboxyethyl)-AMP. GTP + IMP + L-Aspartate <=> GDP + Orthophosphate + N6-(1,2-Dicarboxyethyl)-AMP (R01135, EC 6.3.4.4). Catalysed by adenylosuccinate synthase: FE840_017095.
  N6-(1,2-Dicarboxyethyl)-AMP => Fumarate. N6-(1,2-Dicarboxyethyl)-AMP <=> Fumarate + AMP (R01083, EC 4.3.2.2). Catalysed by adenylosuccinate lyase: FE840_014570.
  L-Aspartate => N-Carbamoyl-L-aspartate. Carbamoyl phosphate + L-Aspartate <=> Orthophosphate + N-Carbamoyl-L-aspartate (R01397, EC 2.1.3.2). Catalysed by aspartate carbamoyltransferase catalytic subunit: FE840_011655.
  L-Aspartate => N-(L-Arginino)succinate. ATP + L-Citrulline + L-Aspartate <=> AMP + Diphosphate + N-(L-Arginino)succinate (R01954, EC 6.3.4.5). Catalysed by argininosuccinate synthase: FE840_003470.
  N-(L-Arginino)succinate => Fumarate. N-(L-Arginino)succinate <=> Fumarate + L-Arginine (R01086, EC 4.3.2.1). Catalysed by argininosuccinate lyase: argH (FE840_002875).
